Nitrate reduction (assimilation) in Thalassotalea euphylliae

Class: Nitrogen metabolism. Proteins placed by automatic annotation (unreviewed entries).

Other members. Genes: DXX94_01035 (A0A3E0TXT1)
